Organism: Rattus norvegicus (translated from human by orthology)
Evidence: text mining, prediction, high-throughput screens or automatic expansion of pathway diagrams; not curated as such by hand

Text-mined or predicted regulation:
1. Nfkb1 acts on [this gene product] [Sparser; PMID 28289734]
2. Transcription factors without a cited paper, each regulates transcription of [this gene product]: A0A8I5ZMQ8 [PAZAR, ReMap, DoRothEA confidence B]; Creb1, Etv4 [RegNetwork, TRED, DoRothEA confidence D]; Creb3l1, Mxi1, Neurod1, Smad1, Zbtb7a [ReMap, DoRothEA confidence D]; E2f4 [ARACNe-GTEx, PAZAR, DoRothEA confidence D]; Egr1, Zfp263 [PAZAR, DoRothEA confidence D]; Rad21 [ENCODE-proximal]

Target: Cdc37
Identifier: A0A8I5Y0C0